Calvin cycle

Organism: Triticum dicoccoides
Source: Plant Reactome R-TDI-1119519; GO: reductive pentose-phosphate cycle (GO:0019253)

Inferred computationally, by protein orthology, from the curated rice pathway; names of forms and residue numbers follow that pathway's proteins.

Part of: Carbohydrate metabolism

Steps (the source gives no order; links and order are inferred where one step's product is used by another):

(1) Sedoheptulose-bisphosphatase
Inputs: H2O + D-sedoheptulose-1,7-bisphosphate
Outputs: Pi + D-sedoheptulose-7-phosphate
Takes place in: plastid stroma
Catalyst: Homologues of Fructose-1,6-bisphosphatase (LOC_Os04g16680), sedoheptulose-bisphosphatase activity (EC 3.1.3.37)
Where:
  D-sedoheptulose-1,7-bisphosphate = sedoheptulose 1,7-bisphosphate(4-)
  D-sedoheptulose-7-phosphate = sedoheptulose 7-phosphate(2-)
  Homologues of Fructose-1,6-bisphosphatase (LOC_Os04g16680) = any of LOC119277626, LOC119269612
Followed by: step 2

(2) Transketolase
Inputs: D-glyceraldehyde-3-phosphate + D-sedoheptulose-7-phosphate
Outputs: D-ribose-5-phosphate + D-xylulose-5-phosphate
Takes place in: plastid stroma
Catalyst: transketolase, transketolase activity (EC 2.2.1.1)
Where:
  D-glyceraldehyde-3-phosphate = glyceraldehyde 3-phosphate
  D-ribose-5-phosphate = aldehydo-D-ribose 5-phosphate
  transketolase = any of LOC119330019, Homologues of transketolase (LOC_OS04G19740.1)
  Homologues of transketolase (LOC_OS04G19740.1) = any of TRIDC2BG010030, TRIDC2AG008380, LOC119367119
Followed by: step 12, step 3

(3) Ribose 5-phosphate epimerase
Inputs: D-ribose-5-phosphate
Outputs: D-ribulose-5-phosphate
Takes place in: plastid stroma
Catalyst: Ribose-5-phosphate isomerase, ribose-5-phosphate isomerase activity (EC 5.3.1.6)
Where:
  Ribose-5-phosphate isomerase = any of Homologues of ribose-5-phosphate isomerase A (LOC_OS03G56869.1), Homologues of ribose-5-phosphate isomerase A (LOC_OS07G08030.1), Homologues of ribose-5-phosphate isomerase A (LOC_OS04G24140.1)
  Homologues of ribose-5-phosphate isomerase A (LOC_OS03G56869.1) = any of LOC119303386, TRIDC5BG064340
  Homologues of ribose-5-phosphate isomerase A (LOC_OS07G08030.1) = any of TRIDC6BG011330, TRIDC2AG031760, TRIDC6AG007950
  Homologues of ribose-5-phosphate isomerase A (LOC_OS04G24140.1) = any of LOC119363988, LOC119354857
Followed by: step 4

(4) Phosphoribulokinase
Inputs: D-ribulose-5-phosphate + ATP
Outputs: D-ribulose-1,5-bisphosphate + ADP
Takes place in: plastid stroma
Catalyst: Homologues of phosphoribulokinase/Uridine kinase family protein (LOC_OS02G47020.1), phosphoribulokinase activity (EC 2.7.1.19)
Where:
  D-ribulose-1,5-bisphosphate = D-ribose 1,5-bisphosphate
  Homologues of phosphoribulokinase/Uridine kinase family protein (LOC_OS02G47020.1) = any of LOC119323718, TRIDC6AG041040
Followed by: step 5

(5) Ribulose-bisphosphate carboxylase
Inputs: D-ribulose-1,5-bisphosphate + CO2 + H2O
Outputs: 3PG + H+
Takes place in: plastid stroma
Catalyst: Homologues of ribulose bisphosphate carboxylase small chain (LOC_OS12G17600.1), ribulose-bisphosphate carboxylase activity (EC 4.1.1.39)
Where:
  3PG = 3-phosphonato-D-glycerate(3-)
  Homologues of ribulose bisphosphate carboxylase small chain (LOC_OS12G17600.1) = any of LOC119362074, TRIDC5BG028620, LOC119362073, TRIDC2AG007370, TRIDC2AG007380, LOC119362079, TRIDC5AG027400, LOC119353016, TRIDC5AG027370, TRIDC2AG007440, TRIDC5BG028590, TRIDC2BG008580, TRIDC2BG008550
Followed by: step 6

(6) 1,3-bisphospho-D-glycerate + ADP <=> 3-phosphoglycerate + ATP
Inputs: 3PG + ATP
Outputs: ADP + 1,3-Bisphospho-D-glycerate
Takes place in: plastid stroma
Catalyst: phosphoglycerate kinase, phosphoglycerate kinase activity (EC 2.7.2.3)
Where:
  1,3-Bisphospho-D-glycerate = 3-phosphonato-D-glyceroyl phosphate(4-)
  phosphoglycerate kinase = any of Homologues of phosphoglycerate kinase (LOC_OS02G07260.1), Homologues of phosphoglycerate kinase (LOC_OS06G45710.1)
  Homologues of phosphoglycerate kinase (LOC_OS02G07260.1) = any of LOC119316383, LOC119323332
  Homologues of phosphoglycerate kinase (LOC_OS06G45710.1) = any of LOC119330922, LOC119337870
Follows, from another pathway: D-glyceraldehyde 3-phosphate + NAD+ + orthophosphate <=> 1,3-bisphospho-D-glycerate + NADH + H+ [cytosol] (in Cytosolic glycolysis)
Followed by: step 7

(7) Glyceraldehyde-3-phosphate dehydrogenase (NAD(P)) (phosphorylating)
Inputs: 1,3-Bisphospho-D-glycerate + NAD(P)H
Outputs: D-glyceraldehyde-3-phosphate + NAD(P)+ + Pi
Takes place in: plastid stroma
Catalyst: Homologues of GAPA (LOC_OS04G38600.1), glyceraldehyde-3-phosphate dehydrogenase (phosphorylating, [NAD(P)+] ) activity (EC 1.2.1.59)
Where:
  NAD(P)H = any of NADH, NADPH
  NAD(P)+ = any of NAD+, NADP+
  Homologues of GAPA (LOC_OS04G38600.1) = any of LOC119364491, LOC119355368
Follows, from another pathway: 1,3-bisphospho-D-glycerate + ADP <=> 3-phosphoglycerate + ATP [cytosol] (in Cytosolic glycolysis)
Followed by: step 2, step 8, step 9, step 11

(8) D-glyceraldehyde 3-phosphate <=> dihydroxyacetone phosphate
Inputs: D-glyceraldehyde-3-phosphate
Outputs: DHAP
Takes place in: plastid stroma
Catalyst: Triosephosphate isomerase, triose-phosphate isomerase activity (EC 5.3.1.1)
Where:
  DHAP = glycerone phosphate(2-)
  Triosephosphate isomerase = any of Homologues of triosephosphate isomerase (LOC_OS09G36450.1), Homologues of Triosephosphate isomerase (LOC_Os01g62420)
  Homologues of triosephosphate isomerase (LOC_OS09G36450.1) = any of TRIDC5AG047950, TRIDC5BG051750
  Homologues of Triosephosphate isomerase (LOC_Os01g62420) = any of LOC119269545, LOC119277563
Follows, from another pathway: Fructose 1,6-bisphosphate <=> dihydroxyacetone phosphate + glyceraldehyde 3-phosphate [cytosol] (in Cytosolic glycolysis)
Followed by: step 9

(9) Fructose 1,6-bisphosphate <=> dihydroxyacetone phosphate + glyceraldehyde 3-phosphate
Inputs: DHAP + D-glyceraldehyde-3-phosphate
Outputs: D-Fructose 1,6-bisphosphate
Takes place in: plastid stroma
Catalyst: fructose-bisphospate aldolase, fructose-bisphosphate aldolase activity (EC 4.1.2.13)
Where:
  D-Fructose 1,6-bisphosphate = beta-D-fructofuranose 1,6-bisphosphate(4-)
  fructose-bisphospate aldolase = any of Homologues of Fructose-bisphosphate aldolase (LOC_Os06g14740), Homologues of Fructose-bisphosphate aldolase (LOC_Os01g02880 ), Homologues of Fructose-bisphosphate aldolase (LOC_Os06g40640), Homologues of fructose-bisphospate aldolase (LOC_OS01G67860.1)
  Homologues of Fructose-bisphosphate aldolase (LOC_Os06g14740) = any of LOC119333413, LOC119339008
  Homologues of Fructose-bisphosphate aldolase (LOC_Os01g02880 ) = any of LOC119266665, LOC119274417
  Homologues of Fructose-bisphosphate aldolase (LOC_Os06g40640) = any of LOC119341931, LOC119329083
  Homologues of fructose-bisphospate aldolase (LOC_OS01G67860.1) = any of LOC119277820, LOC119277821, LOC119269814, LOC119269816
Follows, from another pathway: D-glyceraldehyde 3-phosphate + NAD+ + orthophosphate <=> 1,3-bisphospho-D-glycerate + NADH + H+ [cytosol] (in Cytosolic glycolysis)
Followed by: step 10

(10) Fructose-bisphosphatase
Inputs: D-Fructose 1,6-bisphosphate + H2O
Outputs: Fru(6)P + Pi
Takes place in: plastid stroma
Catalyst: fructose-1,6-bisphosphatase, fructose 1,6-bisphosphate 1-phosphatase activity (EC 3.1.3.11)
Where:
  Fru(6)P = D-fructofuranose 6-phosphate(2-)
  fructose-1,6-bisphosphatase = any of Homologues of fructose-1,6-bisphosphatase (LOC_OS03G16050.1), Homologues of Fructose-1,6-bisphosphatase (LOC_Os06g45370)
  Homologues of fructose-1,6-bisphosphatase (LOC_OS03G16050.1) = any of LOC119290869, TRIDC4AG012650
  Homologues of Fructose-1,6-bisphosphatase (LOC_Os06g45370) = any of TRIDC7AG067450, LOC119340501
Follows, from another pathway: Fructose 1,6-bisphosphate <=> dihydroxyacetone phosphate + glyceraldehyde 3-phosphate [cytosol] (in Cytosolic glycolysis)
Followed by: step 11

(11) Transketolase
Inputs: Fru(6)P + D-glyceraldehyde-3-phosphate
Outputs: D-xylulose-5-phosphate + D-erythrose-4-phosphate
Takes place in: plastid stroma
Catalyst: transketolase, transketolase activity (EC 2.2.1.1)
Followed by: step 12

(12) ribulose phosphate 3-epimerase
Inputs: D-xylulose-5-phosphate
Outputs: D-ribulose-5-phosphate
Takes place in: plastid stroma
Catalyst: ribulose-phosphate 3-epimerase, D-ribulose-phosphate 3-epimerase activity (EC 5.1.3.1)
Where:
  ribulose-phosphate 3-epimerase = any of Homologues of ribulose-phosphate 3-epimerase (LOC_OS09G32810.1), Homologues of ribulose-phosphate 3-epimerase (LOC_OS03G07300.1)
  Homologues of ribulose-phosphate 3-epimerase (LOC_OS09G32810.1) = any of LOC119302195, TRIDC5BG046600
  Homologues of ribulose-phosphate 3-epimerase (LOC_OS03G07300.1) = any of TRIDC4AG002570, TRIDC4BG048990
Followed by: step 4

Members (56): LOC119266665, LOC119269545, LOC119269612, LOC119269814, LOC119269816, LOC119274417, LOC119277563, LOC119277626, LOC119277820, LOC119277821, LOC119290869, LOC119302195, LOC119303386, LOC119316383, LOC119323332, LOC119323718, LOC119329083, LOC119330019, LOC119330922, LOC119333413, LOC119337870, LOC119339008, LOC119340501, LOC119341931, LOC119353016, LOC119354857, LOC119355368, LOC119362073, LOC119362074, LOC119362079, LOC119363988, LOC119364491, LOC119367119, TRIDC2AG007370, TRIDC2AG007380, TRIDC2AG007440, TRIDC2AG008380, TRIDC2AG031760, TRIDC2BG008550, TRIDC2BG008580, TRIDC2BG010030, TRIDC4AG002570, TRIDC4AG012650, TRIDC4BG048990, TRIDC5AG027370, TRIDC5AG027400, TRIDC5AG047950, TRIDC5BG028590, TRIDC5BG028620, TRIDC5BG046600, TRIDC5BG051750, TRIDC5BG064340, TRIDC6AG007950, TRIDC6AG041040, TRIDC6BG011330, TRIDC7AG067450